A KEGG organism pathway
Organism: Crossiella sp. CA-258035 (Prokaryotes > Bacteria > Actinomycetota > Crossiella)
The steps and any description are KEGG's general ones. This genome's genes are matched to them by orthology.

Interactions and regulation (reference wiring, genes placed by orthology)
* N8J89_32595 [iscS]/N8J89_34605 [iscS] activates N8J89_10320 [TST]/N8J89_40005 [TST].
* N8J89_02615 [moaD]/N8J89_09260 [moaD]/N8J89_35460 [moaD] binds moeZ.
* N8J89_32595 [iscS]/N8J89_34605 [iscS] activates moeZ.

Genes
* N8J89_32595: aminotransferase class V-fold PLP-dependent enzyme [K04487; EC 2.8.1.7]
* N8J89_34605: cysteine desulfurase family protein [K04487; EC 2.8.1.7]
* N8J89_10320: sulfurtransferase [K01011; EC 2.8.1.1, 2.8.1.2]
* N8J89_40005: sulfurtransferase [K01011; EC 2.8.1.1, 2.8.1.2]
* mnmA (N8J89_34600): tRNA 2-thiouridine(34) synthase MnmA [K00566; EC 2.8.1.13]
* moaA (N8J89_02620): GTP 3',8-cyclase MoaA [K03639; EC 4.1.99.22]
* moaA (N8J89_14685): GTP 3',8-cyclase MoaA [K03639; EC 4.1.99.22]
* N8J89_02615: MoaD/ThiS family protein [K03636]
* N8J89_09260: MoaD/ThiS family protein [K03636]
* N8J89_35460: MoaD family protein [K03636]
* moeZ (N8J89_36325): adenylyltransferase/sulfurtransferase MoeZ [K21147; EC 2.7.7.80, 2.7.7.-, 2.8.1.11, 2.8.1.-]
* moaC (N8J89_02590): cyclic pyranopterin monophosphate synthase MoaC [K03637; EC 4.6.1.17]
* thiS (N8J89_02355): sulfur carrier protein ThiS [K03154]
* N8J89_35455: cysteine synthase [K21148; EC 2.5.1.113]
* N8J89_35465: M67 family metallopeptidase [K21140; EC 3.13.1.6]

This pathway is Sulfur relay system - Crossiella sp. CA-258035.
KEGG pathway cros04122
Class: Genetic Information Processing > Folding, sorting and degradation

Ubiquitin and ubiquitin-like proteins (Ubls) are signalling messengers that control many cellular functions, such as cell proliferation, apoptosis, and DNA repair. It is suggested that Ub-protein modification evolved from prokaryotic sulfurtransfer systems. Molybdenum cofactor (Moco) and thiamin are sulfur-containing cofactors whose biosynthesis includes a key sulfur transfer step that uses unique sulfur carrier proteins, MoaD and ThiS. Ubiquitin, MoaD, and ThiS are all structurally related proteins whose C-termini are activated through adenylation by homologous E1-like enzymes. s2T biosynthesis may share similar chemistry with Moco and thiamin synthesis. In Saccharomyces cerevisiae, Urm1 and Uba4 function as part of a ubl protein conjugation system, though they have sequence homology to bacterial sulfur-transfer enzymes and the ability to function in sulfur transfer.
